Organism: Physcomitrium patens
Source: MapMan bin assignment (PLAZA 5.0)

Genes assigned to this bin (3):
- LOC112274760 (amino-acid permease BAT1)
- LOC112279928 (amino-acid permease BAT1 homolog)
- LOC112291858 (amino-acid permease BAT1 homolog)

MapMan bin: Solute transport > carrier-mediated transport > APC superfamily > APC family > gamma-aminobutyric acid transporter (GABP)
Identifier: 24.2.3.5.3
Parent bin: Solute transport > carrier-mediated transport > APC superfamily > APC family
